# Pinene, camphor and geraniol degradation - Nguyenibacter sp. L1
KEGG pathway ngu00907
Organism: Nguyenibacter sp. L1 (Prokaryotes > Bacteria > Alphaproteobacteria > Nguyenibacter)
Derived from the reference map by orthology, which does not show that the pathway is active here.
Class: Metabolism > Metabolism of terpenoids and polyketides

[Reactions]
* 7-Methyl-3-oxo-6-octenoyl-CoA => 5-Methylhex-4-enoyl-CoA. 7-Methyl-3-oxo-6-octenoyl-CoA + CoA <=> 5-Methylhex-4-enoyl-CoA + Acetyl-CoA (R08091, EC 2.3.1.16). Catalysed by acetyl-CoA acyltransferase: QN315_04200.
* 5-Methyl-3-oxo-4-hexenoyl-CoA => 3-Methylcrotonyl-CoA. 5-Methyl-3-oxo-4-hexenoyl-CoA + CoA <=> 3-Methylcrotonyl-CoA + Acetyl-CoA (R08095, EC 2.3.1.16). Catalysed by acetyl-CoA acyltransferase: QN315_04200.
